A KEGG organism pathway
Organism: Entomobacter blattae (Prokaryotes > Bacteria > Alphaproteobacteria > Entomobacter)
The steps and any description are KEGG's general ones. This genome's genes are matched to them by orthology.

Reaction sequence 1:
(1) Cob(II)yrinate a,c diamide => Adenosyl cobyrinate a,c diamide. 2 ATP + 2 Cob(II)yrinate a,c diamide + [Reduced NADPH---hemoprotein reductase] <=> 2 Triphosphate + 2 Adenosyl cobyrinate a,c diamide + [Oxidized NADPH---hemoprotein reductase] (R12184, EC 2.5.1.17). Catalysed by cob(I)alamin adenosyltransferase: JGUZn3_11250; cob(I)alamin adenosyltransferase: cobO (JGUZn3_06500).
(2) Adenosyl cobyrinate a,c diamide => Adenosyl cobyrinate hexaamide. Adenosyl cobyrinate a,c diamide + 4 L-Glutamine + 4 ATP + 4 H2O <=> Adenosyl cobyrinate hexaamide + 4 L-Glutamate + 4 Orthophosphate + 4 ADP (R05225, EC 6.3.5.10). Catalysed by adenosylcobyric acid synthase: cobQ (JGUZn3_06510).
(3) Adenosyl cobyrinate hexaamide => Adenosyl cobinamide. ATP + Adenosyl cobyrinate hexaamide + (R)-1-Aminopropan-2-ol <=> ADP + Orthophosphate + Adenosyl cobinamide (R07302, EC 6.3.1.10). Catalysed by cobalamin biosynthesis protein CobC: hisC_2 (JGUZn3_06610); adenosylcobinamide-phosphate synthase: cbiB (JGUZn3_06600).
(4) Adenosyl cobinamide => Adenosyl cobinamide phosphate. Adenosyl cobinamide + ATP <=> Adenosyl cobinamide phosphate + ADP (R05221, EC 2.7.1.156). Catalysed by adenosylcobinamide kinase / adenosylcobinamide-phosphate guanylyltransferase: cobP (JGUZn3_06490). Alternatively: Adenosyl cobinamide + GTP <=> Adenosyl cobinamide phosphate + GDP (R06558, EC 2.7.1.156). Catalysed by adenosylcobinamide kinase / adenosylcobinamide-phosphate guanylyltransferase: cobP.
* Alternative to steps 3-4: Adenosyl cobyrinate hexaamide => Adenosyl cobinamide phosphate. Adenosyl cobyrinate hexaamide + D-1-Aminopropan-2-ol O-phosphate + ATP <=> Adenosyl cobinamide phosphate + ADP + Orthophosphate (R06529, EC 6.3.1.10). Catalysed by cobalamin biosynthesis protein CobC: hisC_2; adenosylcobinamide-phosphate synthase: cbiB.
(5) Adenosyl cobinamide phosphate => Adenosine-GDP-cobinamide. Adenosyl cobinamide phosphate + GTP <=> Adenosine-GDP-cobinamide + Diphosphate (R05222, EC 2.7.7.62). Catalysed by adenosylcobinamide kinase / adenosylcobinamide-phosphate guanylyltransferase: cobP.
(6) New starting compound: Dimethylbenzimidazole => N1-(5-Phospho-alpha-D-ribosyl)-5,6-dimethylbenzimidazole. Nicotinate D-ribonucleotide + Dimethylbenzimidazole <=> Nicotinate + N1-(5-Phospho-alpha-D-ribosyl)-5,6-dimethylbenzimidazole + H+ (R04148, EC 2.4.2.21). Catalysed by nicotinate-nucleotide--dimethylbenzimidazole phosphoribosyltransferase: cobU (JGUZn3_06350).
(7) N1-(5-Phospho-alpha-D-ribosyl)-5,6-dimethylbenzimidazole => alpha-Ribazole. N1-(5-Phospho-alpha-D-ribosyl)-5,6-dimethylbenzimidazole + H2O <=> alpha-Ribazole + Orthophosphate (R04594, EC 3.1.3.73). Catalysed by alpha-ribazole phosphatase: gpmB (JGUZn3_04910), JGUZn3_06330.
(8) Adenosine-GDP-cobinamide + alpha-Ribazole => Cobamide coenzyme. Cobamide coenzyme + GMP <=> Adenosine-GDP-cobinamide + alpha-Ribazole (R05223, EC 2.7.8.26). Catalysed by adenosylcobinamide-GDP ribazoletransferase: cobS_1 (JGUZn3_06340).

Reaction sequence 2 (genes listed for only part of it):
(1) Uroporphyrinogen III => Precorrin 2. 2 S-Adenosyl-L-methionine + Uroporphyrinogen III <=> 2 S-Adenosyl-L-homocysteine + Precorrin 2 (R03194, EC 2.1.1.107). Catalysed by uroporphyrin-III C-methyltransferase / precorrin-2 dehydrogenase / sirohydrochlorin ferrochelatase: cysG (JGUZn3_05140).
(2) Precorrin 2 => Sirohydrochlorin. Precorrin 2 + NAD+ <=> Sirohydrochlorin + NADH + H+ (R03947, EC 1.3.1.76). Catalysed by uroporphyrin-III C-methyltransferase / precorrin-2 dehydrogenase / sirohydrochlorin ferrochelatase: cysG.
(3) Sirohydrochlorin => Cobalt-sirohydrochlorin. Reaction R05807. No gene is listed for this step.
(4) Cobalt-sirohydrochlorin => Cobalt-factor III. Cobalt-sirohydrochlorin + S-Adenosyl-L-methionine <=> Cobalt-factor III + S-Adenosyl-L-homocysteine (R05808, EC 2.1.1.151). Catalysed by precorrin-2/cobalt-factor-2 C20-methyltransferase: cobI (JGUZn3_06430).
(5) Cobalt-factor III => Cobalt-precorrin 4. S-Adenosyl-L-methionine + Cobalt-factor III + Reduced acceptor <=> S-Adenosyl-L-homocysteine + Cobalt-precorrin 4 + Acceptor (R11580, EC 2.1.1.272). Catalysed by precorrin-3B C17-methyltransferase / cobalt-factor III methyltransferase: cobJ (JGUZn3_06420).
(6) Cobalt-precorrin 4 => Cobalt-precorrin 5A. Cobalt-precorrin 4 + S-Adenosyl-L-methionine <=> Cobalt-precorrin 5A + S-Adenosyl-L-homocysteine (R05810, EC 2.1.1.271). Catalysed by precorrin-4/cobalt-precorrin-4 C11-methyltransferase: cobM (JGUZn3_06380).
(7) Cobalt-precorrin 5A => Cobalt-precorrin 5B. Reaction R07772. No gene is listed for this step.
(8) Cobalt-precorrin 5B => Cobalt-precorrin 6. Cobalt-precorrin 5B + S-Adenosyl-L-methionine <=> Cobalt-precorrin 6 + S-Adenosyl-L-homocysteine (R07773, EC 2.1.1.195). Catalysed by cobalt-precorrin-5B (C1)-methyltransferase: cbiD (JGUZn3_06370).
(9) Cobalt-precorrin 6 => Cobalt-dihydro-precorrin 6. Cobalt-precorrin 6 + NADH + H+ <=> Cobalt-dihydro-precorrin 6 + NAD+ (R05812, EC 1.3.1.106). Catalysed by precorrin-6A/cobalt-precorrin-6A reductase: cobK (JGUZn3_06410).
(10) Cobalt-dihydro-precorrin 6 => Cobalt-precorrin 7. Cobalt-dihydro-precorrin 6 + S-Adenosyl-L-methionine <=> Cobalt-precorrin 7 + S-Adenosyl-L-homocysteine + CO2 (R07774, EC 2.1.1.196). Catalysed by precorrin-6B C5,15-methyltransferase / cobalt-precorrin-6B C5,C15-methyltransferase: cobL (JGUZn3_06400).
(11) Cobalt-precorrin 7 => Cobalt-precorrin 8. Cobalt-precorrin 7 + S-Adenosyl-L-methionine <=> Cobalt-precorrin 8 + S-Adenosyl-L-homocysteine (R07775, EC 2.1.1.289). Catalysed by precorrin-6B C5,15-methyltransferase / cobalt-precorrin-6B C5,C15-methyltransferase: cobL.
(12) Cobalt-precorrin 8 <=> Cobyrinate (R05814, EC 5.4.99.60). Catalysed by precorrin-8X/cobalt-precorrin-8 methylmutase: cobH (JGUZn3_06440).
(13) Cobyrinate => Cob(II)yrinate a,c diamide. Cobyrinate + 2 L-Glutamine + 2 ATP + 2 H2O <=> Cob(II)yrinate a,c diamide + 2 L-Glutamate + 2 ADP + 2 Orthophosphate (R05815, EC 6.3.5.11). Catalysed by cobyrinic acid a,c-diamide synthase: cobB_2 (JGUZn3_06360).

Reaction sequence 3 (genes listed for only part of it):
(1) Uroporphyrinogen III => Precorrin 2. Reaction R03194 (cysG), as in step 1 of reaction sequence 2.
(2) Precorrin 2 => Precorrin 3A. S-Adenosyl-L-methionine + Precorrin 2 <=> S-Adenosyl-L-homocysteine + Precorrin 3A + H+ (R03948, EC 2.1.1.130). Catalysed by precorrin-2/cobalt-factor-2 C20-methyltransferase: cobI.
(3) Precorrin 3A => Precorrin 3B. Precorrin 3A + Oxygen + NADH + H+ <=> Precorrin 3B + NAD+ + H2O (R05217, EC 1.14.13.83). Catalysed by precorrin-3B synthase: JGUZn3_06450.
(4) Precorrin 3B => Precorrin 4. S-Adenosyl-L-methionine + Precorrin 3B <=> S-Adenosyl-L-homocysteine + Precorrin 4 (R05180, EC 2.1.1.131). Catalysed by precorrin-3B C17-methyltransferase / cobalt-factor III methyltransferase: cobJ.
(5) Precorrin 4 => Precorrin 5. S-Adenosyl-L-methionine + Precorrin 4 <=> S-Adenosyl-L-homocysteine + Precorrin 5 (R05181, EC 2.1.1.133). Catalysed by precorrin-4/cobalt-precorrin-4 C11-methyltransferase: cobM.
(6) Precorrin 5 => Precorrin 6X. Reaction R05219. No gene is listed for this step.
(7) Precorrin 6X => Precorrin 6Y. Precorrin 6Y + NADP+ <=> Precorrin 6X + NADPH + H+ (R05150, EC 1.3.1.54). Catalysed by precorrin-6A/cobalt-precorrin-6A reductase: cobK.
(8) Precorrin 6Y => Precorrin 8X. 2 S-Adenosyl-L-methionine + Precorrin 6Y <=> 2 S-Adenosyl-L-homocysteine + Precorrin 8X + CO2 (R05149, EC 2.1.1.132). Catalysed by precorrin-6B C5,15-methyltransferase / cobalt-precorrin-6B C5,C15-methyltransferase: cobL.
(9) Precorrin 8X <=> Hydrogenobyrinate (R05177, EC 5.4.99.61). Catalysed by precorrin-8X/cobalt-precorrin-8 methylmutase: cobH.
(10) Hydrogenobyrinate => Hydrogenobyrinate a,c diamide. Hydrogenobyrinate + 2 L-Glutamine + 2 ATP + 2 H2O <=> Hydrogenobyrinate a,c diamide + 2 Orthophosphate + 2 L-Glutamate + 2 ADP (R05224, EC 6.3.5.9). Catalysed by cobyrinic acid a,c-diamide synthase: cobB_2.
(11) Hydrogenobyrinate a,c diamide => Cob(II)yrinate a,c diamide. Hydrogenobyrinate a,c diamide + Cobalt ion + ATP + H2O <=> Cob(II)yrinate a,c diamide + Orthophosphate + ADP + H+ (R05227, EC 6.6.1.2). Catalysed by cobaltochelatase CobN: JGUZn3_06460; cobaltochelatase CobS: cobS_2 (JGUZn3_19430); cobaltochelatase CobT: cobT (JGUZn3_19440).

Reaction sequence 4 (genes listed for only part of it):
(1) L-Glutamate => L-Glutamyl-tRNA(Glu). tRNA(Glu) + L-Glutamate + ATP <=> L-Glutamyl-tRNA(Glu) + Diphosphate + AMP (R05578, EC 6.1.1.17). Catalysed by glutamyl-tRNA synthetase: gltX1 (JGUZn3_22700), gltX (JGUZn3_22960).
(2) L-Glutamyl-tRNA(Glu) => (S)-4-Amino-5-oxopentanoate. Reaction R04109. No gene is listed for this step.
(3) (S)-4-Amino-5-oxopentanoate => 5-Aminolevulinate. Reaction R02272. No gene is listed for this step.
(4) 5-Aminolevulinate => Porphobilinogen. 2 5-Aminolevulinate <=> Porphobilinogen + 2 H2O (R00036, EC 4.2.1.24). Catalysed by porphobilinogen synthase: hemB (JGUZn3_17010).
(5) Porphobilinogen => Hydroxymethylbilane. 4 Porphobilinogen + H2O <=> Hydroxymethylbilane + 4 Ammonia (R00084, EC 2.5.1.61). Catalysed by hydroxymethylbilane synthase: hemC (JGUZn3_12850).
(6) Hydroxymethylbilane => Uroporphyrinogen III. Hydroxymethylbilane <=> Uroporphyrinogen III + H2O (R03165, EC 4.2.1.75). Catalysed by uroporphyrinogen-III synthase: JGUZn3_12860.
(7) Uroporphyrinogen III => Coproporphyrinogen III. Uroporphyrinogen III <=> Coproporphyrinogen III + 4 CO2 (R03197, EC 4.1.1.37). Catalysed by uroporphyrinogen decarboxylase: hemE (JGUZn3_05660).
(8) Coproporphyrinogen III => Protoporphyrinogen IX. Coproporphyrinogen III + Oxygen <=> Protoporphyrinogen IX + 2 CO2 + 2 H2O (R03220, EC 1.3.3.3). Catalysed by coproporphyrinogen III oxidase: hemF (JGUZn3_12980).
(9) Protoporphyrinogen IX => Protoporphyrin. Protoporphyrinogen IX + 3 Acceptor <=> Protoporphyrin + 3 Reduced acceptor (R12605, EC 1.3.99.-). Catalysed by protoporphyrinogen IX oxidase: JGUZn3_05680.
(10) Protoporphyrin => Heme. Protoporphyrin + Fe2+ <=> Heme + 2 H+ (R00310, EC 4.98.1.1). Catalysed by protoporphyrin/coproporphyrin ferrochelatase: hemH (JGUZn3_02480).

Further reactions:
* Coproporphyrin III => Fe-coproporphyrin III. Fe-coproporphyrin III + 2 H+ <=> Coproporphyrin III + Fe2+ (R11329, EC 4.99.1.9). Catalysed by protoporphyrin/coproporphyrin ferrochelatase: hemH.
* Glycine => 5-Aminolevulinate. Succinyl-CoA + Glycine <=> 5-Aminolevulinate + CoA + CO2 (R00830, EC 2.3.1.37). Catalysed by 5-aminolevulinate synthase: hemA (JGUZn3_06760).
* Sirohydrochlorin => Siroheme. Siroheme + 2 H+ <=> Fe2+ + Sirohydrochlorin (R02864, EC 4.99.1.4). Catalysed by uroporphyrin-III C-methyltransferase / precorrin-2 dehydrogenase / sirohydrochlorin ferrochelatase: cysG.
* Cob(I)yrinate a,c diamide => Adenosyl cobyrinate a,c diamide. Cob(I)yrinate a,c diamide + ATP <=> Adenosyl cobyrinate a,c diamide + Triphosphate (R05220, EC 2.5.1.17). Catalysed by cob(I)alamin adenosyltransferase: JGUZn3_11250; cob(I)alamin adenosyltransferase: cobO.
* Uroporphyrinogen I => Coproporphyrinogen I. Uroporphyrinogen I <=> Coproporphyrinogen I + 4 CO2 (R04972, EC 4.1.1.37). Catalysed by uroporphyrinogen decarboxylase: hemE.
* Fe2+ => Fe3+. Oxygen + 4 Fe2+ + 4 H+ <=> 4 Fe3+ + 2 H2O (R00078, EC 1.16.3.1). Catalysed by bacterioferritin: bfr (JGUZn3_18740).
* Heme => Heme O. Heme + H2O + trans,trans-Farnesyl diphosphate <=> Heme O + Diphosphate (R07411, EC 2.5.1.141). Catalysed by heme o synthase: ctaB (JGUZn3_12690).
* Heme O => Heme A. Heme O + H2O + 2 Acceptor <=> Heme A + 2 Reduced acceptor (R07412, EC 1.17.99.9). Catalysed by heme a synthase: ctaA (JGUZn3_02410).
* Cob(I)alamin => Cobamide coenzyme. ATP + Cob(I)alamin <=> Triphosphate + Cobamide coenzyme (R01492, EC 2.5.1.17). Catalysed by cob(I)alamin adenosyltransferase: JGUZn3_11250; cob(I)alamin adenosyltransferase: cobO.
* Cobinamide => Adenosyl cobinamide. ATP + Cobinamide <=> Triphosphate + Adenosyl cobinamide (R07268, EC 2.5.1.17). Catalysed by cob(I)alamin adenosyltransferase: JGUZn3_11250; cob(I)alamin adenosyltransferase: cobO.

Compounds on the reference map, across all species:
L-Glutamate; Heme; Glycine; L-Threonine; Cobamide coenzyme; 5-Aminolevulinate; Bilirubin; Biliverdin; Cytochrome c; Cob(II)alamin; Siroheme; Cob(I)alamin; Porphobilinogen; Aquacob(III)alamin; Hydroxymethylbilane; Uroporphyrinogen III; Protoporphyrinogen IX; Hemoglobin; Chlorophyllide; Protoporphyrin; Precorrin 2; Uroporphyrin III; 4,5-Dioxopentanoate; Cyanocobalamin; Protochlorophyllide; L-Glutamyl-tRNA(Glu); Transferrin[Fe(II)]2; Dimethylbenzimidazole; Transferrin[Fe(III)]2; (R)-1-Aminopropan-2-ol; Coproporphyrinogen III; Aminoimidazole ribotide; Magnesium protoporphyrin; (S)-4-Amino-5-oxopentanoate; D-1-Aminopropan-2-ol O-phosphate; Magnesium protoporphyrin monomethyl ester; N1-(5-Phospho-alpha-D-ribosyl)-5,6-dimethylbenzimidazole; Chlorophyll a; Chlorophyll b; Uroporphyrinogen I; Uroporphyrin I; Coproporphyrinogen I; Coproporphyrin I; Coproporphyrin III; Precorrin 3A; Cobyrinate; Cobinamide; alpha-Ribazole; Coenzyme F430; Sirohydrochlorin; Apoferritin; Apotransferrin; Oxyhemoglobin; Myoglobin; Cytochrome a; Catalase; Peroxidase; (3Z)-Phycocyanobilin; Bilirubin beta-diglucuronide; L-Urobilinogen; I-Urobilinogen; D-Urobilinogen; L-Urobilin; Urobilin; D-Urobilin; Pheophytin a; Bacteriopheophytin; (3Z)-Phycoerythrobilin; (3Z)-Phytochromobilin; Precorrin 6Y; Precorrin 6X; Hydrogenobyrinate; Precorrin 3B; Precorrin 4; Precorrin 8X; Precorrin 5; Hydrogenobyrinate a,c diamide; Cob(II)yrinate a,c diamide; Cob(I)yrinate a,c diamide; Adenosyl cobyrinate a,c diamide; Adenosyl cobyrinate hexaamide; Adenosyl cobinamide; Adenosyl cobinamide phosphate; Adenosine-GDP-cobinamide; Bacteriochlorophyll a; Bacteriochlorophyll b; Cobalt-sirohydrochlorin; Cobalt-precorrin 4; Cobalt-precorrin 6; Cobalt-dihydro-precorrin 6; Cobalt-precorrin 8; 15,16-Dihydrobiliverdin; 13(1)-Hydroxy-magnesium-protoporphyrin IX 13-monomethyl ester; 13(1)-Oxo-magnesium-protoporphyrin IX 13-monomethyl ester; Divinylprotochlorophyllide; Divinyl chlorophyllide a; Divinylchlorophyll a; Zn-Bacteriochlorophyll a; L-Threonine O-3-phosphate; Fe2+; Fe3+; Heme A; Heme O; Cobalt-precorrin 5A; Cobalt-precorrin 5B; Cobalt-precorrin 7; 7(1)-Hydroxychlorophyllide a; Chlorophyllide b; Cobalt-factor III; Pheophorbide a; Red chlorophyll catabolite; Pyropheophorbide a; Primary fluorescent chlorophyll catabolite; 7(1)-Hydroxychlorophyll a; 3-Vinylbacteriochlorophyllide a; 3-Hydroxyethylbacteriochlorophyllide a; 3-Hydroxyethylchlorophyllide a; Bacteriochlorophyllide a; Bacteriochlorophyllide b; 8-Ethyl-12-methyl-3-vinylbacteriochlorophyllide d; Bacteriochlorophyllide d; Bacteriochlorophyllide c; Bacteriochlorophyll d; Bacteriochlorophyll c; Ferritin; 5-Oxo-delta-bilirubin; Geranylgeranyl bacteriochlorophyllide a; Fe-coproporphyrin III; 8,12-Diethyl-3-vinylbacteriochlorophyllide d; 12-Ethyl-8-propyl-3-vinylbacteriochlorophyllide d; 12-Ethyl-8-isobutyl-3-vinylbacteriochlorophyllide d; 8-Ethyl-12-methylbacteriochlorophyllide d; 8,12-Diethylbacteriochlorophyllide d; 12-Ethyl-8-propylbacteriochlorophyllide d; 12-Ethyl-8-isobutylbacteriochlorophyllide d; Geranylgeranyl bacteriochlorophyllide b; Nickel-sirohydrochlorin; Nickel-sirohydrochlorin a,c-diamide; 15,17(3)-Seco-F430-17(3)-acid; Bacteriochlorophyllide e; Biliverdin-IX-delta; Biliverdin-IX-beta; 5-Hydroxybenzimidazole; 12,18-Didecarboxysiroheme; Dihydro-heme d1; Heme d1; 5-Methoxybenzimidazole; 5-Methoxy-6-methylbenzimidazole

This pathway is Porphyrin metabolism - Entomobacter blattae.
KEGG pathway ebla00860
Class: Metabolism > Metabolism of cofactors and vitamins

Porphyrins are a group of chemical compounds with the backbone ring structure consisting of four linked pyrrole units. Metal complexes of porphyrins, as well as those of corrinoids with the one-carbon shorter ring structure, play important biological roles. They include iron-containing heme, magnesium-containing chlorophyll, nickel-containing coenzyme F430 and cobalt-containing cobamide (such as vitamin B12 coenzyme) as shown in this map.

Modules complete in this genome:
* Cobalamin biosynthesis, cobyrinate a,c-diamide => cobalamin (M00122)

Related pathways:
* Purine metabolism; Alanine, aspartate and glutamate metabolism; Glycine, serine and threonine metabolism; Riboflavin metabolism
